# Cell cycle organisation > cytokinesis > cell-plate formation > SNARE cell-plate vesicle fusion complex

Organism: Avicennia marina
Source: MapMan bin assignment (PLAZA 5.0)

Cell cycle organisation > cytokinesis > cell-plate formation > SNARE cell-plate vesicle fusion complex > Qa-SNARE component KNOLLE (1):
MSTRG.4102

Cell cycle organisation > cytokinesis > cell-plate formation > SNARE cell-plate vesicle fusion complex > Qb-SNARE component NPSN11 (2):
- MSTRG.13767
- MSTRG.1956

Cell cycle organisation > cytokinesis > cell-plate formation > SNARE cell-plate vesicle fusion complex > Qc-SNARE component SYP71 (3):
MSTRG.19150, MSTRG.26713, MSTRG.21136

Cell cycle organisation > cytokinesis > cell-plate formation > SNARE cell-plate vesicle fusion complex > R-SNARE component VAMP721/VAMP722 (9):
MSTRG.10090, MSTRG.12497, MSTRG.17547, MSTRG.18382, MSTRG.21428, MSTRG.21798, MSTRG.24630, MSTRG.24793, MSTRG.9055

Identifier: 13.4.2.3
Parent bin: Cell cycle organisation > cytokinesis > cell-plate formation
Child terms with annotated genes: Cell cycle organisation > cytokinesis > cell-plate formation > SNARE cell-plate vesicle fusion complex > Qa-SNARE component KNOLLE (1); Cell cycle organisation > cytokinesis > cell-plate formation > SNARE cell-plate vesicle fusion complex > Qb-SNARE component NPSN11 (2); Cell cycle organisation > cytokinesis > cell-plate formation > SNARE cell-plate vesicle fusion complex > Qc-SNARE component SYP71 (3); Cell cycle organisation > cytokinesis > cell-plate formation > SNARE cell-plate vesicle fusion complex > R-SNARE component VAMP721/VAMP722 (9)
